D-alanine biosynthesis in Fictibacillus solisalsi

Class: Amino-acid biosynthesis. Proteins placed by automatic annotation (unreviewed entries).

Sub-pathway: D-alanine from L-alanine
Step 1 of 1: alanine racemase (EC 5.1.1.1). Genes: SAMN04488137_4870 (A0A1H0CBR6)
  L-alanine = D-alanine [RHEA:20249]
